A KEGG organism pathway
Organism: Cellulomonas wangleii (Prokaryotes > Bacteria > Actinomycetota > Cellulomonas)
Projected from a reference pathway through KEGG orthologs, so not all of it need apply to this organism.

Reactions
- Malonyl-[acp] methyl ester => 3-Ketoglutaryl-[acp] methyl ester. Malonyl-[acp] methyl ester + Malonyl-[acyl-carrier protein] <=> 3-Ketoglutaryl-[acp] methyl ester + CO2 + Acyl-carrier protein (R10115, EC 2.3.1.179). Catalysed by 3-oxoacyl-[acyl-carrier-protein] synthase II: KG103_11015.
- 3-Ketoglutaryl-[acp] methyl ester => 3-Hydroxyglutaryl-[acp] methyl ester. 3-Ketoglutaryl-[acp] methyl ester + NADPH + H+ <=> 3-Hydroxyglutaryl-[acp] methyl ester + NADP+ (R10116, EC 1.1.1.100). Catalysed by 3-oxoacyl-[acyl-carrier protein] reductase: fabG (KG103_00660), KG103_01240, KG103_14990, fabG (KG103_18335).
- Glutaryl-[acp] methyl ester => 3-Ketopimeloyl-[acp] methyl ester. Glutaryl-[acp] methyl ester + Malonyl-[acyl-carrier protein] <=> 3-Ketopimeloyl-[acp] methyl ester + CO2 + Acyl-carrier protein (R10119, EC 2.3.1.179). Catalysed by 3-oxoacyl-[acyl-carrier-protein] synthase II: KG103_11015.
- 3-Ketopimeloyl-[acp] methyl ester => 3-Hydroxypimeloyl-[acp] methyl ester. 3-Ketopimeloyl-[acp] methyl ester + NADPH + H+ <=> 3-Hydroxypimeloyl-[acp] methyl ester + NADP+ (R10120, EC 1.1.1.100). Catalysed by 3-oxoacyl-[acyl-carrier protein] reductase: fabG, KG103_01240, KG103_14990.
- Biotin => Biotinyl-5'-AMP. ATP + Biotin <=> Diphosphate + Biotinyl-5'-AMP (R01074, EC 6.3.4.15). Catalysed by BirA family transcriptional regulator, biotin operon repressor / biotin---[acetyl-CoA-carboxylase] ligase: KG103_05415.
- Biotinyl-5'-AMP => Holo-[carboxylase]. Biotinyl-5'-AMP + Apo-[carboxylase] <=> AMP + Holo-[carboxylase] (R05145, EC 6.3.4.15). Catalysed by BirA family transcriptional regulator, biotin operon repressor / biotin---[acetyl-CoA-carboxylase] ligase: KG103_05415.

Name of this pathway: Biotin metabolism - Cellulomonas wangleii
KEGG pathway cwan00780
Class: Metabolism > Metabolism of cofactors and vitamins

Biotin (vitamin H or vitamin B7) is the essential cofactor of biotin-dependent carboxylases, such as pyruvate carboxylase and acetyl-CoA carboxylase. Mammals cannot synthesize biotin, while in bacteria, fungi, and plants it is synthesized from pimelate thioester through different pathways. In E. coli and many organisms, pimelate thioester is derived from malonyl-ACP. The pathway starts with the methylation to malonyl-ACP methyl ester, followed by the fatty acid chain elongation cycle to form pimeloyl-ACP methyl ester, which is then demethylated to form pimeloyl-ACP. Pimeloyl-ACP is converted to biotin through the final four steps in the biotin bicyclic ring assembly, which are conserved among biotin-producing organisms. In B. subtilis, biotin is derived from pimeloyl-ACP formed by oxidative cleavage of long-chain acyl-ACPs. Some bacteria synthesize biotin from pimeloyl-CoA derived from pimelate. Biotin is covalently attached to biotin-dependent carboxylase by biotin protein ligase, also known as holocarboxylase synthase in mammals, to form an active holocarboxylase. After degradation of the biotinylated carboxylase into biocytin, it is further degraded by biotinidase to release free biotin, which is recycled in holocarboxylase synthesis. Biotin is catabolized by beta-oxidation of the valeric acid side chain or oxidation of sulfur in the heterocyclic ring.
